Glutathione biosynthesis in Candidatus Thiothrix singaporensis

Class: Sulfur metabolism. Proteins placed by automatic annotation (unreviewed entries).

Sub-pathway: glutathione from L-cysteine and L-glutamate
Step 1 of 2: glutamate--cysteine ligase (EC 6.3.2.2). Genes: gshA (HZT40_21185, A0A7L6AXA4)
  L-cysteine + L-glutamate + ATP = gamma-L-glutamyl-L-cysteine + ADP + phosphate + H(+) [RHEA:13285]
Step 2 of 2: glutathione synthase (EC 6.3.2.3). Genes: gshB (HZT40_17660, A0A7L6AVI7)
  gamma-L-glutamyl-L-cysteine + glycine + ATP = glutathione + ADP + phosphate + H(+) [RHEA:13557]
